Organism: Luteimonas cucumeris. Proteins placed by automatic annotation (unreviewed entries).

Sub-pathway: IMP from 5-formamido-1-(5-phospho-D-ribosyl)imidazole-4-carboxamide
Step 1 of 1: IMP cyclohydrolase (EC 3.5.4.10); phosphoribosylaminoimidazolecarboxamide formyltransferase (EC 2.1.2.3). Genes: purH (IP90_00346, A0A562LEN7)
  IMP + H2O = 5-formamido-1-(5-phospho-D-ribosyl)imidazole-4-carboxamide [RHEA:18445]
  (6R)-10-formyltetrahydrofolate + 5-amino-1-(5-phospho-beta-D-ribosyl)imidazole-4-carboxamide = 5-formamido-1-(5-phospho-D-ribosyl)imidazole-4-carboxamide + (6S)-5,6,7,8-tetrahydrofolate [RHEA:22192]

Sub-pathway: N(1)-(5-phospho-D-ribosyl)glycinamide from 5-phospho-alpha-D-ribose 1-diphosphate
Step 1 of 2: amidophosphoribosyltransferase (EC 2.4.2.14). Genes: purF (IP90_02575, A0A562L026)
  5-phospho-beta-D-ribosylamine + L-glutamate + diphosphate = 5-phospho-alpha-D-ribose 1-diphosphate + L-glutamine + H2O [RHEA:14905]
Step 2 of 2: phosphoribosylamine--glycine ligase (EC 6.3.4.13). Genes: purD (IP90_00345, A0A562LEN8)
  5-phospho-beta-D-ribosylamine + glycine + ATP = N(1)-(5-phospho-beta-D-ribosyl)glycinamide + ADP + phosphate + H(+) [RHEA:17453]

Sub-pathway: N(2)-formyl-N(1)-(5-phospho-D-ribosyl)glycinamide from N(1)-(5-phospho-D-ribosyl)glycinamide (10-formyl THF route)
Step 1 of 1: phosphoribosylglycinamide formyltransferase 1 (EC 2.1.2.2). Genes: purN (IP90_02861, A0A562KY54)
  N(1)-(5-phospho-beta-D-ribosyl)glycinamide + (6R)-10-formyltetrahydrofolate = N(2)-formyl-N(1)-(5-phospho-beta-D-ribosyl)glycinamide + (6S)-5,6,7,8-tetrahydrofolate + H(+) [RHEA:15053]

Sub-pathway: N(2)-formyl-N(1)-(5-phospho-D-ribosyl)glycinamide from N(1)-(5-phospho-D-ribosyl)glycinamide (formate route)
Step 1 of 1: phosphoribosylglycinamide formyltransferase 2 (EC 6.3.1.21). Genes: purT (IP90_03232, A0A562KV34)
  N(1)-(5-phospho-beta-D-ribosyl)glycinamide + formate + ATP = N(2)-formyl-N(1)-(5-phospho-beta-D-ribosyl)glycinamide + ADP + phosphate + H(+) [RHEA:24829]

Sub-pathway: 5-amino-1-(5-phospho-D-ribosyl)imidazole from N(2)-formyl-N(1)-(5-phospho-D-ribosyl)glycinamide
Step 1 of 2: phosphoribosylformylglycinamidine synthase (EC 6.3.5.3). Genes: purL (IP90_02036, A0A562L662)
  N(2)-formyl-N(1)-(5-phospho-beta-D-ribosyl)glycinamide + L-glutamine + ATP + H2O = 2-formamido-N(1)-(5-O-phospho-beta-D-ribosyl)acetamidine + L-glutamate + ADP + phosphate + H(+) [RHEA:17129]
Step 2 of 2: phosphoribosylformylglycinamidine cyclo-ligase (EC 6.3.3.1). Genes: purM (IP90_02860, A0A562KYP0)
  2-formamido-N(1)-(5-O-phospho-beta-D-ribosyl)acetamidine + ATP = 5-amino-1-(5-phospho-beta-D-ribosyl)imidazole + ADP + phosphate + H(+) [RHEA:23032]

Sub-pathway: 5-amino-1-(5-phospho-D-ribosyl)imidazole-4-carboxylate from 5-amino-1-(5-phospho-D-ribosyl)imidazole (N5-CAIR route)
Step 1 of 2: 5-(carboxyamino)imidazole ribonucleotide synthase (EC 6.3.4.18). Genes: purK (IP90_02768, A0A562KXS7)
  5-amino-1-(5-phospho-beta-D-ribosyl)imidazole + hydrogencarbonate + ATP = 5-carboxyamino-1-(5-phospho-D-ribosyl)imidazole + ADP + phosphate + 2 H(+) [RHEA:19317]
Step 2 of 2: 5-(carboxyamino)imidazole ribonucleotide mutase (EC 5.4.99.18). Genes: purE (IP90_02769, A0A562KXW2)
  5-carboxyamino-1-(5-phospho-D-ribosyl)imidazole + H(+) = 5-amino-1-(5-phospho-D-ribosyl)imidazole-4-carboxylate [RHEA:13193]

Sub-pathway: 5-amino-1-(5-phospho-D-ribosyl)imidazole-4-carboxamide from 5-amino-1-(5-phospho-D-ribosyl)imidazole-4-carboxylate
Step 1 of 2: phosphoribosylaminoimidazolesuccinocarboxamide synthase (EC 6.3.2.6). Genes: purC (IP90_02118, A0A562L5Y1)
  5-amino-1-(5-phospho-D-ribosyl)imidazole-4-carboxylate + L-aspartate + ATP = (2S)-2-[5-amino-1-(5-phospho-beta-D-ribosyl)imidazole-4-carboxamido]succinate + ADP + phosphate + 2 H(+) [RHEA:22628]
Step 2 of 2: adenylosuccinate lyase (EC 4.3.2.2). Genes: IP90_01546 (A0A562L7Y6)
  (2S)-2-[5-amino-1-(5-phospho-beta-D-ribosyl)imidazole-4-carboxamido]succinate = 5-amino-1-(5-phospho-beta-D-ribosyl)imidazole-4-carboxamide + fumarate [RHEA:23920]
  N(6)-(1,2-dicarboxyethyl)-AMP = fumarate + AMP [RHEA:16853]

Pathway: IMP biosynthesis via de novo pathway (purine metabolism) in Luteimonas cucumeris.
